Organism: Clostridium amylolyticum. Proteins placed by automatic annotation (unreviewed entries).

Sub-pathway: L-histidine from 5-phospho-alpha-D-ribose 1-diphosphate
Step 7 of 9: histidinol-phosphate transaminase (EC 2.6.1.9). Genes: hisC (SAMN05444401_2334, A0A1M6H1H8)
  L-histidinol phosphate + 2-oxoglutarate = 3-(imidazol-4-yl)-2-oxopropyl phosphate + L-glutamate [RHEA:23744]
Step 8 of 9: histidinol-phosphatase (EC 3.1.3.15). Genes: SAMN05444401_2181 (A0A1M6GNL5)
  L-histidinol phosphate + H2O = L-histidinol + phosphate [RHEA:14465]

Pathway: L-histidine biosynthesis (amino-acid biosynthesis) in Clostridium amylolyticum.
